FoF1-type ATP synthase in Wigglesworthia glossinidia endosymbiont of Glossina morsitans

Genome GCF_000247565.1 (Gammaproteobacteria); 8 of 12 orthologous groups present.

- AtpA, FoF1-type ATP synthase, alpha subunit (COG0056; EC 7.1.2.2): WIGMOR_RS00030 (WP_014353807.1, 510 aa)
  ATP + H2O + 4 H(+)(in) = ADP + phosphate + 5 H(+)(out)
- AtpD, FoF1-type ATP synthase, beta subunit (COG0055; EC 7.1.2.2): WIGMOR_RS00040 (WP_014353809.1, 462 aa)
  ATP + H2O + 4 H(+)(in) = ADP + phosphate + 5 H(+)(out)
- AtpG, FoF1-type ATP synthase, gamma subunit (COG0224; EC 7.1.2.2): WIGMOR_RS00035 (WP_014353808.1, 287 aa)
  ATP + H2O + 4 H(+)(in) = ADP + phosphate + 5 H(+)(out)
- AtpH, FoF1-type ATP synthase, delta subunit (COG0712; EC 7.1.2.2): WIGMOR_RS00025 (WP_014353806.1, 175 aa)
  ATP + H2O + 4 H(+)(in) = ADP + phosphate + 5 H(+)(out)
- AtpC, FoF1-type ATP synthase, epsilon subunit (COG0355; EC 7.1.2.2): WIGMOR_RS00045 (WP_014353810.1, 138 aa)
  ATP + H2O + 4 H(+)(in) = ADP + phosphate + 5 H(+)(out)
- AtpB, FoF1-type ATP synthase, membrane subunit a (COG0356; EC 7.1.2.2): WIGMOR_RS00010 (WP_014353803.1, 275 aa)
  ATP + H2O + 4 H(+)(in) = ADP + phosphate + 5 H(+)(out)
- AtpF, FoF1-type ATP synthase, membrane subunit b or b' (COG0711; EC 7.1.2.2): WIGMOR_RS00020 (WP_014353805.1, 157 aa)
  ATP + H2O + 4 H(+)(in) = ADP + phosphate + 5 H(+)(out)
- AtpE, FoF1-type ATP synthase, membrane subunit c/Archaeal/vacuolar-type H+-ATPase, subunit K (COG0636; EC 7.1.2.2): WIGMOR_RS00015 (WP_014353804.1, 79 aa)
  ATP + H2O + 4 H(+)(in) = ADP + phosphate + 5 H(+)(out)
Not found in this genome: AtpI (COG3312), AtpZ (COG5336), Atp1 (COG5756), AtpR (COG5757)
